# RNA processing > RNA surveillance > exosome complex > EXO9 core complex

Organism: Capsicum annuum
Source: MapMan bin assignment (PLAZA 5.0)

RNA processing > RNA surveillance > exosome complex > EXO9 core complex > component RRP40 (2):
- CAN.G110.1
- CAN.G628.78

RNA processing > RNA surveillance > exosome complex > EXO9 core complex > component RRP41 (1):
- CAN.G986.49

RNA processing > RNA surveillance > exosome complex > EXO9 core complex > component RRP42 (1):
CAN.G1394.37

RNA processing > RNA surveillance > exosome complex > EXO9 core complex > component RRP43 (2):
- CAN.G1001.5
- CAN.G128.9

RNA processing > RNA surveillance > exosome complex > EXO9 core complex > component RRP45 (1):
- CAN.G106.16

RNA processing > RNA surveillance > exosome complex > EXO9 core complex > component RRP46 (1):
CAN.G1674.2

RNA processing > RNA surveillance > exosome complex > EXO9 core complex > component RRP4 (1):
- CAN.G956.9

RNA processing > RNA surveillance > exosome complex > EXO9 core complex > component CSL4 (1):
CAN.G1311.4

RNA processing > RNA surveillance > exosome complex > EXO9 core complex > component MTR3/RRP41L (3):
CAN.G59.23 CAN.G741.13 CAN.G483.9

Identifier: 16.4.1.1
Parent bin: RNA processing > RNA surveillance > exosome complex
Child terms with annotated genes: RNA processing > RNA surveillance > exosome complex > EXO9 core complex > component RRP40 (2); RNA processing > RNA surveillance > exosome complex > EXO9 core complex > component RRP41 (1); RNA processing > RNA surveillance > exosome complex > EXO9 core complex > component RRP42 (1); RNA processing > RNA surveillance > exosome complex > EXO9 core complex > component RRP43 (2); RNA processing > RNA surveillance > exosome complex > EXO9 core complex > component RRP45 (1); RNA processing > RNA surveillance > exosome complex > EXO9 core complex > component RRP46 (1); RNA processing > RNA surveillance > exosome complex > EXO9 core complex > component RRP4 (1); RNA processing > RNA surveillance > exosome complex > EXO9 core complex > component CSL4 (1); RNA processing > RNA surveillance > exosome complex > EXO9 core complex > component MTR3/RRP41L (3)
